L-proline biosynthesis in Phyllobacterium trifolii

Class: Amino-acid biosynthesis. Proteins placed by automatic annotation (unreviewed entries).

Sub-pathway: L-glutamate 5-semialdehyde from L-glutamate
Step 1 of 2: glutamate 5-kinase (EC 2.7.2.11). Genes: proB (FHS21_005752, A0A839UK95)
  L-glutamate + ATP = L-glutamyl 5-phosphate + ADP [RHEA:14877]
Step 2 of 2: glutamate-5-semialdehyde dehydrogenase (EC 1.2.1.41). Genes: proA (FHS21_005753, A0A839UKZ7)
  L-glutamate 5-semialdehyde + phosphate + NADP(+) = L-glutamyl 5-phosphate + NADPH + H(+) [RHEA:19541]

Sub-pathway: L-proline from L-glutamate 5-semialdehyde
Step 1 of 1: pyrroline-5-carboxylate reductase (EC 1.5.1.2). Genes: proC (FHS21_004308, A0A839UDH4)
  L-proline + NADP(+) = (S)-1-pyrroline-5-carboxylate + NADPH + 2 H(+) [RHEA:14109]
  L-proline + NAD(+) = (S)-1-pyrroline-5-carboxylate + NADH + 2 H(+) [RHEA:14105]

Not placed at a step:
Other members. Genes: FHS21_004490 (A0A839UHM2)
